glycine betaine biosynthesis III (plants)

Organism: Anacardium occidentale
Source: CashewCyc enzyme list, placed on PMN pathways by enzyme name (computationally predicted pathway/genome database)

Identifier: PWY1F-353
Synonyms: glycine betaine biosynthesis
Pathway class: Betaine Biosynthesis
Linked pathways: choline -> choline biosynthesis I
Evidence in the reference record: computational

Summary (from the reference record of this pathway):
General background Glycine betaine (N,N,N-trimethylglycine) is a very efficient osmolyte found in a wide range of bacteria and plants, where it is accumulated at high cytoplasmic concentrations in response to osmotic stress, to act as an osmoprotectant. In addition to its osmoprotectant activity, glycine betaine is also a potent protectant against mutagenic compounds [PMID 12730887, 15802867] and radiation-induced damage [PMID 12841603]. Glycine betaine can either be taken up directly from the environment, or synthesized. A common biosynthesis pathway for glycine betaine is from choline, utilizing a two-step pathway with betaine aldehyde as intermediate. This pathway is conserved in bacteria and plants, but shows divergence in the enzymes involved. Gram-negative bacteria, Gram-positive bacteria and higher plants all use a betaine aldehyde dehydrogenase (EC 1.2.1.8) to catalyze the conversion of betaine aldehyde to glycine betaine. The choline-to-betaine aldehyde reaction, however, is divergent: Gram-negative bacteria such as E. coli, Pseudomonas aeruginosa, and Synorhizobium meliloti utilize a choline dehydrogenase (EC 1.1.99.1) (see glycine betaine biosynthesis I (Gram-negative bacteria)), Gram-positive bacteria, such as Bacillus subtilis, use an alcohol dehydrogenase (EC 1.1.1.1) (see glycine betaine biosynthesis II (Gram-positive bacteria)), while high plants use a choline monooxygenase (EC 1.14.15.7) (this pathway). Certain Gram-positive bacteria, such as Arthrobacter pascens and Arthrobacter globiformis, as well as the fungus Cylindrocarpon didymun, use yet another enzyme to catalyze this conversion: they use a soluble choline oxidase that catalyzes both steps (see choline degradation II). There exists at least one more variation for the synthesis of glycine betaine, which is found in several halotolerant bacteria. The pathway was found in Halorhodospira halochloris (previously known as Ectothiorhodospira halochloris) and several other organisms, which synthesize glycine betaine from glycine through a series of methylation reactions [PMID 10896953] (see glycine betaine biosynthesis IV (from glycine)). However, since methylation reactions are among the most energy-consuming processes in nature (the regeneration of one active methyl group of S-adenosylmethionine costs the cell 12 ATP equivalents), it is not surprising that this pathway is less common. About this pathway Glycine betain biosynthesis in plants differs from that in bacteria and animal. Plants convert choline to betaine aldehyde by the activity of choline monooxygenase, a Rieske type iron-sulfur-containing enzyme, whereas bacteria and animals catalyze this reaction utilizing either choline dehydrogenase or choline oxidase. The two enzymes of this pathway have been characterized in plants including spinach and sugar beet. Arabidopsis is generally considered a non-glycine betaine accumulating plant [PMID 12192001], yet data suggests the endogenous glycine betaine level can be induced by cold acclimation and water stress [PMID 11378169].

Reactions in order:
1. choline + dioxygen + 2 reduced ferredoxin [iron-sulfur] cluster + 2 H+ => betaine aldehyde hydrate + H2O + 2 oxidized ferredoxin [iron-sulfur] cluster (EC 1.14.15.7; RXN1F-357)
   enzyme: choline monooxygenase, encoded by Anaoc.0690s0001, Anaoc.0013s1066
2. betaine aldehyde hydrate <=> betaine aldehyde + H2O (RXN-6268; spontaneous)
3. betaine aldehyde + NAD+ + H2O => 2 H+ + glycine betaine + NADH (EC 1.2.1.8; BADH-RXN)
   enzyme: betaine aldehyde dehydrogenase, encoded by Anaoc.1107s0001, Anaoc.0004s1906, Anaoc.0015s0372, Anaoc.0015s0374

Genes (6): Anaoc.0690s0001, Anaoc.0013s1066, Anaoc.1107s0001, Anaoc.0004s1906, Anaoc.0015s0372, Anaoc.0015s0374
